tRNA modification in Xanthomonas oryzae pv. oryzae PXO99A

Genome GCF_000019585.2 (Gammaproteobacteria); 38 of 67 orthologous groups present.

- DusA, tRNA-dihydrouridine synthase (COG0042; EC 1.3.1.91): PXO_RS05030 (WP_011260196.1, 332 aa), PXO_RS22705 (WP_011257354.1, 334 aa)
  (1) 5,6-dihydrouridine(20) in tRNA + NADP(+) = uridine(20) in tRNA + NADPH + H(+). (2) 5,6-dihydrouridine(20) in tRNA + NAD(+) = uridine(20) in tRNA + NADH + H(+)
- MiaA, tRNA A37 N6-isopentenylltransferase MiaA (COG0324; EC 2.5.1.75): PXO_RS07870 (WP_012444553.1, 327 aa), PXO_RS07940 (WP_230455485.1, 231 aa)
  adenosine(37) in tRNA + dimethylallyl diphosphate = N(6)-dimethylallyladenosine(37) in tRNA + diphosphate
- MiaB, tRNA A37 methylthiotransferase MiaB (COG0621; EC 2.8.4.3): PXO_RS08880 (WP_041182646.1, 484 aa), PXO_RS16655 (WP_044756621.1, 466 aa)
  N(6)-dimethylallyladenosine(37) in tRNA + (sulfur carrier)-SH + AH2 + 2 S-adenosyl-L-methionine = 2-methylsulfanyl-N(6)-dimethylallyladenosine(37) in tRNA + (sulfur carrier)-H + 5'-deoxyadenosine + L-methionine + A + S-adenosyl-L-homocysteine + 2 H(+)
- TsaB, tRNA A37 threonylcarbamoyladenosine modification protein TsaB (COG1214): PXO_RS14995 (WP_012445327.1, 239 aa)
- TsaC, tRNA A37 threonylcarbamoyladenosine synthetase subunit TsaC/SUA5/YrdC (COG0009; EC 2.7.7.87): PXO_RS03090 (WP_011257486.1, 187 aa)
  L-threonine + hydrogencarbonate + ATP = L-threonylcarbamoyladenylate + diphosphate + H2O
- TsaD, tRNA A37 threonylcarbamoyltransferase TsaD (COG0533; EC 2.3.1.234): PXO_RS03360 (WP_011260469.1, 354 aa)
  L-threonylcarbamoyladenylate + adenosine(37) in tRNA = N(6)-L-threonylcarbamoyladenosine(37) in tRNA + AMP + H(+)
- TsaE, tRNA A37 threonylcarbamoyladenosine biosynthesis protein TsaE (COG0802): PXO_RS09045 (WP_012444701.1, 166 aa)
- TcdA, tRNA A37 threonylcarbamoyladenosine dehydratase (COG1179): PXO_RS06560 (WP_011258297.1, 276 aa)
- TrmB, tRNA G46 N7-methylase TrmB (COG0220; EC 2.1.1.33): PXO_RS17085 (WP_011259853.1, 252 aa)
  guanosine(46) in tRNA + S-adenosyl-L-methionine = N(7)-methylguanosine(46) in tRNA + S-adenosyl-L-homocysteine
- TrmD, tRNA G37 N-methylase TrmD (COG0336; EC 2.1.1.228): PXO_RS18285 (WP_011407910.1, 259 aa)
  guanosine(37) in tRNA + S-adenosyl-L-methionine = N(1)-methylguanosine(37) in tRNA + S-adenosyl-L-homocysteine + H(+)
- MnmA, tRNA U34 2-thiouridine synthase MnmA/TrmU, contains the PP-loop ATPase domain (COG0482; EC 2.8.1.13): PXO_RS11820 (WP_011259189.1, 378 aa)
  S-sulfanyl-L-cysteinyl-[protein] + uridine(34) in tRNA + AH2 + ATP = 2-thiouridine(34) in tRNA + L-cysteinyl-[protein] + A + AMP + diphosphate + H(+)
- MnmE, tRNA U34 5-carboxymethylaminomethyl modifying GTPase MnmE/TrmE (COG0486): PXO_RS24015 (WP_012446487.1, 446 aa)
- MnmG, tRNA U34 5-carboxymethylaminomethyl modifying enzyme MnmG/GidA (COG0445): PXO_RS01000 (WP_012443704.1, 634 aa)
- PcnB, tRNA nucleotidyltransferase/poly(A) polymerase (COG0617; EC 2.7.7.72): PXO_RS04455 (WP_011260292.1, 410 aa), PXO_RS10225 (WP_011259034.1, 455 aa)
  a tRNA precursor + 2 CTP + ATP = a tRNA with a 3' CCA end + 3 diphosphate
- QueA, S-adenosylmethionine:tRNA-ribosyltransferase-isomerase (queuine synthetase) (COG0809; EC 2.4.99.17): PXO_RS09690 (WP_027703908.1, 356 aa)
  7-aminomethyl-7-carbaguanosine(34) in tRNA + S-adenosyl-L-methionine = epoxyqueuosine(34) in tRNA + adenine + L-methionine + 2 H(+)
- QueC, 7-cyano-7-deazaguanine synthase (queuosine biosynthesis) (COG0603; EC 6.3.4.20): PXO_RS15110 (WP_008578058.1, 224 aa)
  7-carboxy-7-carbaguanine + NH4(+) + 2 ATP = 7-cyano-7-carbaguanine + 2 AMP + 2 diphosphate + 2 H(+)
- QueD, 6-pyruvoyl-tetrahydropterin synthase (COG0720; EC 4.1.2.50): PXO_RS21205 (WP_027703598.1, 117 aa)
  7,8-dihydroneopterin 3'-triphosphate + H2O = 6-carboxy-5,6,7,8-tetrahydropterin + triphosphate + acetaldehyde + 2 H(+)
- QueE, 7-carboxy-7-deazaguanine synthase NrdG/QueE (COG0602; EC:4.3.99.3): PXO_RS15135 (WP_011408117.1, 227 aa)
  6-carboxy-5,6,7,8-tetrahydropterin + H(+) = 7-carboxy-7-carbaguanine + NH4(+)
- QueFC, NADPH-dependent 7-cyano-7-deazaguanine reductase QueF, C-terminal domain (COG0780; EC 1.7.1.13): PXO_RS02785 (WP_011260517.1, 271 aa)
  7-aminomethyl-7-carbaguanine + 2 NADP(+) = 7-cyano-7-carbaguanine + 2 NADPH + 3 H(+)
- QueG, Epoxyqueuosine reductase QueG (queuosine biosynthesis) (COG1600; EC 1.17.99.6): PXO_RS09035 (WP_011408752.1, 355 aa)
  epoxyqueuosine(34) in tRNA + AH2 = queuosine(34) in tRNA + A + H2O
- SpoU, tRNA G18 (ribose-2'-O)-methylase SpoU (COG0566; EC 2.1.1.34): PXO_RS13360 (WP_012445119.1, 255 aa), PXO_RS17150 (WP_011409134.1, 303 aa)
  guanosine(18) in tRNA + S-adenosyl-L-methionine = 2'-O-methylguanosine(18) in tRNA + S-adenosyl-L-homocysteine + H(+)
- TadA, tRNA(Arg) A34 adenosine deaminase TadA (COG0590; EC 3.5.4.33): PXO_RS04115 (WP_011260350.1, 151 aa), PXO_RS05325 (WP_011409318.1, 186 aa), PXO_RS11205 (WP_011258902.1, 170 aa)
  adenosine(34) in tRNA + H2O + H(+) = inosine(34) in tRNA + NH4(+)
- RluF, tRNA(Tyr)-35 pseudouridylate synthase RluF (COG1187): PXO_RS06750 (WP_011258331.1, 240 aa), PXO_RS11450 (WP_011408433.1, 546 aa), PXO_RS19995 (WP_012445968.1, 286 aa), PXO_RS21510 (WP_011257599.1, 237 aa), PXO_RS23480 (WP_011409787.1, 190 aa)
- Tgt, Queuine/archaeosine tRNA-ribosyltransferase (COG0343; EC 2.4.2.29): PXO_RS09695 (WP_011259125.1, 381 aa)
  7-aminomethyl-7-carbaguanine + guanosine(34) in tRNA = 7-aminomethyl-7-carbaguanosine(34) in tRNA + guanine
- TilS, tRNA(Ile)-lysidine synthase TilS/MesJ or tRNA-C32 2-thiocytidine synthase TtcA (COG0037; EC 6.3.4.19;EC 2.8.1.-): PXO_RS01670 (WP_012443789.1, 305 aa), PXO_RS16765 (WP_012445566.1, 434 aa)
  cytidine(34) in tRNA(Ile2) + L-lysine + ATP = lysidine(34) in tRNA(Ile2) + AMP + diphosphate + H(+)
- Trm4, tRNA-C34 or C48 C5-methylase Trm4/Trm9 (COG0144; EC:2.1.1.229;EC 2.1.1.-): PXO_RS03135 (WP_011407500.1, 437 aa)
  5-(carboxymethyl)uridine(34) in tRNA + S-adenosyl-L-methionine = 5-(2-methoxy-2-oxoethyl)uridine(34) in tRNA + S-adenosyl-L-homocysteine
- Trm7, tRNA-C32/G34 (ribose-2'-O)-methylase Trm7 (COG0293; EC 2.1.1.205): PXO_RS07855 (WP_011408890.1, 210 aa)
  cytidine(32)/guanosine(34) in tRNA + 2 S-adenosyl-L-methionine = 2'-O-methylcytidine(32)/2'-O-methylguanosine(34) in tRNA + 2 S-adenosyl-L-homocysteine + 2 H(+)
- TrmA, tRNA/tmRNA/rRNA uracil-C5-methylase, TrmA/RlmC/RlmD family (COG2265; EC 2.1.1.35;EC 2.1.1.189;EC 2.1.1.190): PXO_RS14455 (WP_027703339.1, 444 aa)
  uridine(54) in tRNA + S-adenosyl-L-methionine = 5-methyluridine(54) in tRNA + S-adenosyl-L-homocysteine + H(+); uridine(747) in 23S rRNA + S-adenosyl-L-methionine = 5-methyluridine(747) in 23S rRNA + S-adenosyl-L-homocysteine + H(+); uridine(1939) in 23S rRNA + S-adenosyl-L-methionine = 5-methyluridine(1939) in 23S rRNA + S-adenosyl-L-homocysteine + H(+)
- TrmJ, tRNA-C32,U32 (ribose-2'-O)-methylase TrmJ or a related methyltransferase (COG0565; EC 2.1.1.200): PXO_RS09170 (WP_011408739.1, 254 aa)
  (1) cytidine(32) in tRNA + S-adenosyl-L-methionine = 2'-O-methylcytidine(32) in tRNA + S-adenosyl-L-homocysteine + H(+). (2) uridine(32) in tRNA + S-adenosyl-L-methionine = 2'-O-methyluridine(32) in tRNA + S-adenosyl-L-homocysteine + H(+)
- Dcm, tRNA-C38 C5-methylase DNMT2/TRDMT1 (COG0270; EC 2.1.1.204): PXO_RS06445 (WP_229002711.1, 400 aa)
  cytidine(38) in tRNA + S-adenosyl-L-methionine = 5-methylcytidine(38) in tRNA + S-adenosyl-L-homocysteine + H(+)
- CmoB, tRNA-U34 carboxymethyltransferase CmoB (COG0500; EC 2.5.1.-): PXO_RS19480 (WP_011407759.1, 223 aa)
- CmoM, tRNA-U34 5-carboxymethoxyuridine methylase CmoM (COG2227; EC:2.1.1.-): PXO_RS07670 (WP_011259553.1, 280 aa), PXO_RS09205 (WP_011259306.1, 239 aa)
- TapT, tRNA-U47 aminocarboxypropyltransferase TapT (COG1187; EC:2.5.1.25): PXO_RS06750 (WP_011258331.1, 240 aa), PXO_RS11450 (WP_011408433.1, 546 aa), PXO_RS19995 (WP_012445968.1, 286 aa), PXO_RS21510 (WP_011257599.1, 237 aa), PXO_RS23480 (WP_011409787.1, 190 aa)
  a uridine in tRNA + S-adenosyl-L-methionine = a 3-[(3S)-3-amino-3-carboxypropyl]uridine in tRNA + S-methyl-5'-thioadenosine + H(+)
- TrmL, tRNA(Leu) C34 or U34 (ribose-2'-O)-methylase TrmL, contains SPOUT domain (COG0219; EC 2.1.1.207): PXO_RS02670 (WP_011260538.1, 158 aa)
  (1) cytidine(34) in tRNA + S-adenosyl-L-methionine = 2'-O-methylcytidine(34) in tRNA + S-adenosyl-L-homocysteine + H(+). (2) 5-carboxymethylaminomethyluridine(34) in tRNA(Leu) + S-adenosyl-L-methionine = 5-carboxymethylaminomethyl-2'-O-methyluridine(34) in tRNA(Leu) + S-adenosyl-L-homocysteine + H(+)
- Trm14, tRNA-G6 N2-methylase Trm14 (COG0116; EC 2.1.1.256): PXO_RS09895 (WP_011408610.1, 711 aa)
  guanosine(6) in tRNA + S-adenosyl-L-methionine = N(2)-methylguanosine(6) in tRNA + S-adenosyl-L-homocysteine + H(+)
- TruA, tRNA-U38,U39,U40 pseudouridine synthase TruA (COG0101; EC 5.4.99.12): PXO_RS16570 (WP_011259765.1, 257 aa)
  uridine(38/39/40) in tRNA = pseudouridine(38/39/40) in tRNA
- TruB, tRNA-U55 pseudouridine synthase TruB (COG0130; EC 5.4.99.25): PXO_RS16370 (WP_011259734.1, 308 aa)
  uridine(55) in tRNA = pseudouridine(55) in tRNA
- TruD, tRNA(Glu) U13 pseudouridine synthase TruD (COG0585; EC 5.4.99.27): PXO_RS07815 (WP_011259525.1, 369 aa)
  uridine(13) in tRNA = pseudouridine(13) in tRNA
Not found in this genome: MiaE (COG4445), Bud32 (COG3642), Pcc1 (COG2892), Trm11 (COG1041), MnmC (COG4121), CCA1 (COG1746), Cgi121 (COG1617), Gcd14 (COG2519), Pus10 (COG1258), SEN2 (COG1676), SelU (COG2603), Tan1 (COG1818), Thg1 (COG4021), TiaS (COG1571), TmcA (COG1444), TmcAL (COG1323), Trl1 (COG5324), Trm5 (COG2520), TrmFO (COG1206), TrmK (COG2384), TrmN6 (COG4123), TrmO (COG1720), TrmR (COG4122), TrmY (COG1901), Trm1 (COG1867), Trm10 (COG2419), Tyw1 (COG0731), Tyw3 (COG1590),  (COG2117)
